Transferases: glycosyltransferases (EC 2.4) in the metabolic network maranas_iVS941_2 of Methanosarcina acetivorans (strain ATCC 35395 / DSM 2834 / JCM 12185 / C2A)

- Guanine phosphoribosyltransferase (GUAPRT): 5-phospho-alpha-D-ribose 1-diphosphate + guanine => GMP + diphosphate [cytoplasm]. EC 2.4.2.8, 2.4.2.22
- Hypoxanthine phosphoribosyltransferase (Hypoxanthine) (HXPRT): 5-phospho-alpha-D-ribose 1-diphosphate + hypoxanthine => IMP + diphosphate [cytoplasm]. EC 2.4.2.8
- GDPmannose:dolichyl-phosphate O-beta-D-mannosyltransferase (R01009): GDP + H(+) + dolichyl beta-D-mannosyl phosphate <=> GDP-alpha-D-mannose + dolichyl phosphate [cytoplasm]. EC 2.4.1.83
- dolichyl-diphosphooligosaccharide:protein-L-asparagine oligopolysaccharidotransferase (R04216): Protein asparagine + dolichyl diphosphooligosaccharide <=> Glycoprotein with the oligosaccharide chain attached by N-glycosyllinkage to protein L-asparagine + dolichyl diphosphate [cytoplasm]. EC 2.4.99.18
- UDP-alpha-D-glucose:1,2-diacyl-sn-glycerol 3-beta-D-glucosyltransferase (R02689): UDP + a 1,2-diacyl-3-O-(beta-D-glucopyranosyl)-sn-glycerol <=> UDP-alpha-D-glucose + 1,2-Diacyl-sn-glycerol [cytoplasm]. EC 2.4.1.315, 2.4.1.336
- ATP phosphoribosyltransferase (ATPPRT): 5-phospho-alpha-D-ribose 1-diphosphate + ATP + 3 H(+) => diphosphate + 1-(5-Phosphoribosyl)-ATP [cytoplasm]. EC 2.4.2.17
- 5 methylthioadenosine phosphorylase (MTAP): S-methyl-5'-thioadenosine + phosphate => 5-(methylsulfanyl)-alpha-D-ribose 1-phosphate + adenine [cytoplasm]. EC 2.4.2.28
- (NAPRTr): nicotinate beta-D-ribonucleotide + diphosphate <=> 5-phospho-alpha-D-ribose 1-diphosphate + H(+) + nicotinate [cytoplasm]. EC 2.4.2.11
- Nicotinate-nucleotide diphosphorylase (carboxylating) (NNDPR): 5-phospho-alpha-D-ribose 1-diphosphate + 2 H(+) + quinolinate => nicotinate beta-D-ribonucleotide + diphosphate + CO2 [cytoplasm]. EC 2.4.2.19
- Orotate phosphoribosyltransferase (ORPT): orotidine 5'-phosphate + diphosphate <=> 5-phospho-alpha-D-ribose 1-diphosphate + orotate [cytoplasm]. EC 2.4.2.10
- Xanthine phosphoribosyltransferase (XPPT): 5-phospho-alpha-D-ribose 1-diphosphate + xanthine => XMP + diphosphate [cytoplasm]. EC 2.4.2.22
- Adenine phosphoribosyltransferase (ADPT): 5-phospho-alpha-D-ribose 1-diphosphate + adenine => diphosphate + AMP [cytoplasm]. EC 2.4.2.7
- Anthranilate phosphoribosyltransferase (ANPRT): 5-phospho-alpha-D-ribose 1-diphosphate + anthranilate => diphosphate + N-(5-phospho-beta-D-ribosyl)anthranilate [cytoplasm]. EC 2.4.2.18
- Thymidine phosphorylase (TMDPP): 2-deoxy-alpha-D-ribose 1-phosphate + thymine <=> thymidine + phosphate [cytoplasm]. EC 2.4.2.4, 2.4.2.2
- UDP-alpha-D-galactose:N-acetyl-beta-D-glucosaminylglycopeptide 4-beta-galactosyltransferase (R04495): UDP + beta-D-Galactosyl-1,4-N-acetyl-beta-D-glucosaminylglycopeptide <=> UDP-alpha-D-galactose + N-Acetyl-beta-D-glucosaminyl-glycopeptide [cytoplasm]. EC 2.4.1.38
- Deoxyuridine phosphorylase (DURIPP): 2-deoxy-alpha-D-ribose 1-phosphate + uracil <=> 2'-deoxyuridine + phosphate [cytoplasm]. EC 2.4.2.1, 2.4.2.4, 2.4.2.2, 2.4.2.3
